Phenylalanine metabolism in Paraburkholderia fungorum
Subsystem of Paraburkholderia_fungorum_MAG_04_testmultiplegenomes (TheMEMOLab/SalmonMicrobialGenomeAtlas_SMGA), a genome-scale metabolic model of Paraburkholderia fungorum. It holds 16 reactions and 59 genes.
The model file names no subsystems; reactions are grouped by the subsystem or pathway that their identifiers have in BiGG, VMH, KEGG or MetaCyc, so a group may be only a fragment of its pathway.

reaction | equation | compartment | EC | gene rule | PMID
R_rxn00171: acetaldehyde NAD plus oxidoreductase CoA acetylating | NAD+ + CoA + Acetaldehyde <=> H+ + NADH + Acetyl-CoA | cytosol | 1.2.1.10 | Paraburkholderia_fungorum_MAG_04__testmultiplegenomes.RAST.CDS.7587 or Paraburkholderia_fungorum_MAG_04__testmultiplegenomes.RAST.CDS.6507 or Paraburkholderia_fungorum_MAG_04__testmultiplegenomes.RAST.CDS.2659 or Paraburkholderia_fungorum_MAG_04__testmultiplegenomes.RAST.CDS.6672 or Paraburkholderia_fungorum_MAG_04__testmultiplegenomes.RAST.CDS.7910 or Paraburkholderia_fungorum_MAG_04__testmultiplegenomes.RAST.CDS.9427 or Paraburkholderia_fungorum_MAG_04__testmultiplegenomes.RAST.CDS.1562 or Paraburkholderia_fungorum_MAG_04__testmultiplegenomes.RAST.CDS.3464 or Paraburkholderia_fungorum_MAG_04__testmultiplegenomes.RAST.CDS.8596 or Paraburkholderia_fungorum_MAG_04__testmultiplegenomes.RAST.CDS.9193 | -
R_rxn00598: Succinyl CoA acetyl CoA C acyltransferase | 5 H+ + Acetyl-CoA + Succinyl-CoA => CoA + 3-Oxoadipyl-CoA | cytosol | 2.3.1.-, 2.3.1.16, 2.3.1.174 | Paraburkholderia_fungorum_MAG_04__testmultiplegenomes.RAST.CDS.4366 or Paraburkholderia_fungorum_MAG_04__testmultiplegenomes.RAST.CDS.3185 | -
R_rxn04750: S 3 hydroxyacyl CoA NAD plus oxidoreductase | 4 H+ + NAD+ + (3S)-3-Hydroxyadipyl-CoA <=> NADH + 3-Oxoadipyl-CoA | cytosol | 1.1.1.157, 1.1.1.35 | Paraburkholderia_fungorum_MAG_04__testmultiplegenomes.RAST.CDS.7944 or Paraburkholderia_fungorum_MAG_04__testmultiplegenomes.RAST.CDS.1667 or Paraburkholderia_fungorum_MAG_04__testmultiplegenomes.RAST.CDS.2810 or Paraburkholderia_fungorum_MAG_04__testmultiplegenomes.RAST.CDS.992 or Paraburkholderia_fungorum_MAG_04__testmultiplegenomes.RAST.CDS.5461 or Paraburkholderia_fungorum_MAG_04__testmultiplegenomes.RAST.CDS.2609 or Paraburkholderia_fungorum_MAG_04__testmultiplegenomes.RAST.CDS.6709 | -
R_rxn16680: R09839 | CoA + (5Z)-7-carboxy-3-oxohept-5-enoyl-CoA <=> Acetyl-CoA + 5-Carboxy-2-pentenoyl-CoA | cytosol | 2.3.1.16 | Paraburkholderia_fungorum_MAG_04__testmultiplegenomes.RAST.CDS.4366 or Paraburkholderia_fungorum_MAG_04__testmultiplegenomes.RAST.CDS.4365 | -
R_rxn04751: 3S 3 hydroxyacyl CoA hydro lyase | H2O + 5-Carboxy-2-pentenoyl-CoA <=> H+ + (3S)-3-Hydroxyadipyl-CoA | cytosol | 4.2.1.17 | Paraburkholderia_fungorum_MAG_04__testmultiplegenomes.RAST.CDS.4368 | -
R_rxn00493: L Phenylalanine 2 oxoglutarate aminotransferase | 2-Oxoglutarate + L-Phenylalanine <=> L-Glutamate + Phenylpyruvate | cytosol | 2.6.1.1, 2.6.1.5, 2.6.1.57 | Paraburkholderia_fungorum_MAG_04__testmultiplegenomes.RAST.CDS.5832 or (Paraburkholderia_fungorum_MAG_04__testmultiplegenomes.RAST.CDS.5832 or Paraburkholderia_fungorum_MAG_04__testmultiplegenomes.RAST.CDS.4475) or (Paraburkholderia_fungorum_MAG_04__testmultiplegenomes.RAST.CDS.4910 and (Paraburkholderia_fungorum_MAG_04__testmultiplegenomes.RAST.CDS.4295 or Paraburkholderia_fungorum_MAG_04__testmultiplegenomes.RAST.CDS.6318)) or (Paraburkholderia_fungorum_MAG_04__testmultiplegenomes.RAST.CDS.3077 or Paraburkholderia_fungorum_MAG_04__testmultiplegenomes.RAST.CDS.870 or Paraburkholderia_fungorum_MAG_04__testmultiplegenomes.RAST.CDS.8272 or Paraburkholderia_fungorum_MAG_04__testmultiplegenomes.RAST.CDS.5832 or Paraburkholderia_fungorum_MAG_04__testmultiplegenomes.RAST.CDS.4437 or Paraburkholderia_fungorum_MAG_04__testmultiplegenomes.RAST.CDS.6907 or Paraburkholderia_fungorum_MAG_04__testmultiplegenomes.RAST.CDS.2293 or Paraburkholderia_fungorum_MAG_04__testmultiplegenomes.RAST.CDS.8176 or Paraburkholderia_fungorum_MAG_04__testmultiplegenomes.RAST.CDS.2482 or Paraburkholderia_fungorum_MAG_04__testmultiplegenomes.RAST.CDS.2808 or Paraburkholderia_fungorum_MAG_04__testmultiplegenomes.RAST.CDS.1578 or Paraburkholderia_fungorum_MAG_04__testmultiplegenomes.RAST.CDS.1522 or Paraburkholderia_fungorum_MAG_04__testmultiplegenomes.RAST.CDS.5716) | -
R_rxn00999: Phenylpyruvate oxygen oxidoreductase hydroxylating decarboxylating | O2 + Phenylpyruvate => CO2 + 2-Hydroxyphenylacetate | cytosol | 1.13.11.27 | Paraburkholderia_fungorum_MAG_04__testmultiplegenomes.RAST.CDS.5105 or Paraburkholderia_fungorum_MAG_04__testmultiplegenomes.RAST.CDS.6167 or Paraburkholderia_fungorum_MAG_04__testmultiplegenomes.RAST.CDS.9171 | -
R_rxn00540: 4 hydroxy 2 oxopentanoate pyruvate lyase acetaldehyde forming | Pyruvate + Acetaldehyde <=> 4-Hydroxy-2-oxopentanoate | cytosol | 4.1.3.39 | Paraburkholderia_fungorum_MAG_04__testmultiplegenomes.RAST.CDS.1874 or Paraburkholderia_fungorum_MAG_04__testmultiplegenomes.RAST.CDS.1425 | -
R_rxn01315: L Phenylalanine tetrahydrobiopterin oxygen oxidoreductase 4 hydroxylating | O2 + L-Phenylalanine + Tetrahydrobiopterin => H2O + L-Tyrosine + 6,7-Dihydrobiopterin | cytosol | 1.14.16.1 | Paraburkholderia_fungorum_MAG_04__testmultiplegenomes.RAST.CDS.5516 | -
R_rxn01840: Phenylacetaldehyde NAD plus oxidoreductase | H2O + NAD+ + Phenylacetaldehyde <=> H+ + NADH + Phenylacetic acid | cytosol | 1.2.1.39, 1.2.1.5 | Paraburkholderia_fungorum_MAG_04__testmultiplegenomes.RAST.CDS.5676 | -
R_rxn01842: Phenylacetate CoA ligase | ATP + CoA + Phenylacetic acid => 2 H+ + Diphosphate + AMP + Phenylacetyl-CoA | cytosol | 6.2.1.30 | Paraburkholderia_fungorum_MAG_04__testmultiplegenomes.RAST.CDS.6701 or Paraburkholderia_fungorum_MAG_04__testmultiplegenomes.RAST.CDS.4363 or Paraburkholderia_fungorum_MAG_04__testmultiplegenomes.RAST.CDS.6697 | -
R_rxn16679: phenylacetyl CoA oxygen oxidoreductase 1 2 epoxidizing | H+ + O2 + NADPH + Phenylacetyl-CoA => H2O + NADP+ + 2-(1,2-Epoxy-1,2-dihydrophenyl)acetyl-CoA | cytosol | 1.14.13.149 | Paraburkholderia_fungorum_MAG_04__testmultiplegenomes.RAST.CDS.5100 or Paraburkholderia_fungorum_MAG_04__testmultiplegenomes.RAST.CDS.5096 or Paraburkholderia_fungorum_MAG_04__testmultiplegenomes.RAST.CDS.5098 or Paraburkholderia_fungorum_MAG_04__testmultiplegenomes.RAST.CDS.5097 or Paraburkholderia_fungorum_MAG_04__testmultiplegenomes.RAST.CDS.5099 | -
R_rxn01843: 2 phenylacetamide amidohydrolase | H2O + H+ + 2 Phenylacetamide <=> Ammonium + Phenylacetic acid | cytosol | 3.5.1.4 | Paraburkholderia_fungorum_MAG_04__testmultiplegenomes.RAST.CDS.658 or Paraburkholderia_fungorum_MAG_04__testmultiplegenomes.RAST.CDS.6930 | -
R_rxn01895: 2 Hydroxy 6 oxonona 2 4 diene 1 9 dioate succinylhydrolase | H2O + 2-Hydroxy-6-oxonona-2,4-diene-1,9-dioate => H+ + Succinate + 2-Oxopent-4-enoate | cytosol | 3.7.1.-, 3.7.1.14 | Paraburkholderia_fungorum_MAG_04__testmultiplegenomes.RAST.CDS.6671 | -
R_rxn01893: R02601 | H2O + 2-Oxopent-4-enoate => 4-Hydroxy-2-oxopentanoate | cytosol | 4.2.1.80 | Paraburkholderia_fungorum_MAG_04__testmultiplegenomes.RAST.CDS.929 or Paraburkholderia_fungorum_MAG_04__testmultiplegenomes.RAST.CDS.7866 or Paraburkholderia_fungorum_MAG_04__testmultiplegenomes.RAST.CDS.1876 | -
R_rxn04604: R06789 | H2O + 2-hydroxy-6-ketononatrienedioate => H+ + Fumarate + 2-Oxopent-4-enoate | cytosol | 3.7.1.-, 3.7.1.14 | Paraburkholderia_fungorum_MAG_04__testmultiplegenomes.RAST.CDS.6671 | -